Organism: Poecilia latipinna. Proteins placed by automatic annotation (unreviewed entries).

Sub-pathway: L-glutamate 5-semialdehyde from L-glutamate
Step 2 of 2: glutamate-5-semialdehyde dehydrogenase (EC 1.2.1.41); glutamate 5-kinase (EC 2.7.2.11). Genes: ENSPLAG00000016751.1 (A0A3B3UIS1), ENSPLAG00000000148.1 (A0A3B3VBW8)
  L-glutamate 5-semialdehyde + phosphate + NADP(+) = L-glutamyl 5-phosphate + NADPH + H(+) [RHEA:19541]
  L-glutamate + ATP = L-glutamyl 5-phosphate + ADP [RHEA:14877]

Sub-pathway: L-glutamate 5-semialdehyde from L-ornithine
Step 1 of 1: ornithine aminotransferase (EC 2.6.1.13). Genes: ENSPLAG00000005918.1 (A0A3B3VAE1)
  a 2-oxocarboxylate + L-ornithine = L-glutamate 5-semialdehyde + an L-alpha-amino acid [RHEA:13877]
  L-ornithine + 2-oxoglutarate = L-glutamate 5-semialdehyde + L-glutamate [RHEA:25160]

Sub-pathway: L-proline from L-glutamate 5-semialdehyde
Step 1 of 1: pyrroline-5-carboxylate reductase (EC 1.5.1.2). Genes: ENSPLAG00000013450.1 (A0A3B3UD47), ENSPLAG00000001634.1 (A0A3B3V3H8), ENSPLAG00000005246.1 (A0A3B3V985)
  L-proline + NAD(+) = (S)-1-pyrroline-5-carboxylate + NADH + 2 H(+) [RHEA:14105]
  L-proline + NADP(+) = (S)-1-pyrroline-5-carboxylate + NADPH + 2 H(+) [RHEA:14109]

Pathway: L-proline biosynthesis (amino-acid biosynthesis) in Poecilia latipinna.
